Murein Recycling in Shewanella psychrophila WP2
Subsystem of EMBL GEMs Shewanella psychrophila WP2, a genome-scale metabolic model of Shewanella psychrophila WP2. It holds 28 reactions and 23 genes.
The model file names no subsystems; reactions are grouped by the subsystem or pathway that their identifiers have in BiGG, VMH, KEGG or MetaCyc, so a group may be only a fragment of its pathway.

1. L-alanyl-gamma-glutamate epimerase, EC 5.1.1.20
   L-alanine-D-glutamate ⇌ L-alanine-L-glutamate  (cytosol)
   Genes: WP_077752455.1

2. L-alanyl-gamma-L-glutamate peptidase, EC 3.4.13.18
   L-alanine-L-glutamate + H2O → L-Alanine + L-Glutamate  (cytosol)
   Genes: WP_077754305.1

3. Murein D,D-endopeptidase (murein5px4p) (periplasm)
   H2O + Two disacharide linked murein units, pentapeptide crosslinked tetrapeptide (A2pm->D-ala) (middle of chain) → Two linked disacharide pentapeptide and tetrapeptide murein units (uncrosslinked, middle of chain)  (periplasm)
   Genes: WP_077751359.1 or WP_077753237.1

4. Murein D,D-endopeptidase (murein4px4px4p) (periplasm)
   H2O + Three disacharide linked murein units (tetrapeptide crosslinked tetrapeptide (A2pm->D-ala) & tetrapeptide corsslinked tetrapeptide (A2pm->D-ala)) (middle of chain) → Three disacharide linked murein units (tetrapeptide crosslinked tetrapeptide (A2pm->D-ala), one uncrosslinked tetrapaptide) (middle of chain)  (periplasm)
   Genes: WP_077751359.1 or WP_077753237.1

5. Murein lytic transglycosylase (murein4px4p4p) (periplasm)
   Three disacharide linked murein units (tetrapeptide crosslinked tetrapeptide (A2pm->D-ala), one uncrosslinked tetrapaptide) (middle of chain) → N-Acetyl-D-glucosamine(anhydrous)N-Acetylmuramyl-tetrapeptide + Two disacharide linked murein units, tetrapeptide corsslinked tetrapeptide (A2pm->D-ala) (middle of chain)  (periplasm)
   Genes: WP_077751702.1 or WP_077751710.1 or WP_077753916.1 or WP_077754377.1 or WP_077755507.1

6. N-Acetyl-D-glucosamine(anhydrous)N-Acetylmuramyl-tetrapeptide amidase (periplasm)
   N-Acetyl-D-glucosamine(anhydrous)N-Acetylmuramyl-tetrapeptide + H2O → L-alanine-D-glutamate-meso-2,6-diaminoheptanedioate-D-alanine + N-Acetyl-D-glucosamine(anhydrous)N-Acetylmuramic acid  (periplasm)
   Genes: WP_077754982.1

7. GlcNAc-anhMurNAc transport in via proton symport (periplasm)
   N-Acetyl-D-glucosamine(anhydrous)N-Acetylmuramic acid [periplasm] + H+ [periplasm] → N-Acetyl-D-glucosamine(anhydrous)N-Acetylmuramic acid [cytosol] + H+ [cytosol]
   Genes: WP_077754338.1

8. N-Acetyl-D-glucosamine(anhydrous)N-Acetylmuramyl beta -1,4-N-acetylglucosaminidase
   N-Acetyl-D-glucosamine(anhydrous)N-Acetylmuramic acid + H2O → N-Acetyl-D-glucosamine + 1,6-anhydrous-N-Acetylmuramate  (cytosol)
   Genes: WP_077752073.1

9. N-acetylglucosamine kinase, EC 2.7.1.59
   N-Acetyl-D-glucosamine + ATP → N-Acetyl-D-glucosamine 6-phosphate + ADP + H+  (cytosol)
   Genes: WP_077752868.1

10. 1,6-anhydrous-N-Acetylmuramate kinase
   1,6-anhydrous-N-Acetylmuramate + ATP + H2O → N-acetylmuramate 6-phosphate + ADP + H+  (cytosol)
   Genes: WP_077752811.1

11. GlcNAc-anhMurNAc tetrapeptide transport in via proton symport (periplasm)
   N-Acetyl-D-glucosamine(anhydrous)N-Acetylmuramyl-tetrapeptide [periplasm] + H+ [periplasm] → N-Acetyl-D-glucosamine(anhydrous)N-Acetylmuramyl-tetrapeptide [cytosol] + H+ [cytosol]
   Genes: WP_077754338.1

12. N-Acetyl-D-glucosamine(anhydrous)N-Acetylmuramyl-tetrapeptide amidase
   N-Acetyl-D-glucosamine(anhydrous)N-Acetylmuramyl-tetrapeptide + H2O → L-alanine-D-glutamate-meso-2,6-diaminoheptanedioate-D-alanine + N-Acetyl-D-glucosamine(anhydrous)N-Acetylmuramic acid  (cytosol)
   Genes: WP_077755883.1

13. UDP-N-acetylmuramate:L-alanyl-gamma-D-glutamyl-meso-diaminopimelate-D-alanine ligase
   L-alanine-D-glutamate-meso-2,6-diaminoheptanedioate-D-alanine + ATP + UDP-N-acetylmuramate → ADP + H+ + Phosphate + UDP-N-acetylmuramoyl-L-alanyl-D-gamma-glutamyl-meso-2,6-diaminopimelate-D-alanine  (cytosol)
   Genes: WP_077754912.1

14. UDP-N-acetylmuramoyl-L-alanyl-D-gamma-glutamyl-meso-2,6-diaminopimelate-D-alanine L,D-carboxypeptidase
   H2O + UDP-N-acetylmuramoyl-L-alanyl-D-gamma-glutamyl-meso-2,6-diaminopimelate-D-alanine → D-Alanine + UDP-N-acetylmuramoyl-L-alanyl-D-gamma-glutamyl-meso-2,6-diaminopimelate  (cytosol)

15. N-Acetyl-D-glucosamine(anhydrous)N-Acetylmuramyl-tetrapeptide beta -1,4-N-acetylglucosaminidase
   N-Acetyl-D-glucosamine(anhydrous)N-Acetylmuramyl-tetrapeptide + H2O → N-Acetyl-D-glucosamine + 1,6-anhydrous-N-Acetylmuramyl-tetrapeptide  (cytosol)
   Genes: WP_077752073.1

16. Anhydrous-N-Acetylmuramyl-tetrapeptide amidase
   1,6-anhydrous-N-Acetylmuramyl-tetrapeptide + H2O → L-alanine-D-glutamate-meso-2,6-diaminoheptanedioate-D-alanine + 1,6-anhydrous-N-Acetylmuramate  (cytosol)
   Genes: WP_077755883.1

17. Murein D,D-endopeptidase (murein4px4p) (periplasm)
   H2O + Two disacharide linked murein units, tetrapeptide corsslinked tetrapeptide (A2pm->D-ala) (middle of chain) → Two linked disacharide tetrapeptide murein units (uncrosslinked, middle of chain)  (periplasm)
   Genes: WP_077751359.1 or WP_077753237.1

18. Murein lytic transglycosylase (murein4p4p) (periplasm)
   Two linked disacharide tetrapeptide murein units (uncrosslinked, middle of chain) → 2 N-Acetyl-D-glucosamine(anhydrous)N-Acetylmuramyl-tetrapeptide  (periplasm)
   Genes: WP_077751702.1 or WP_077751710.1 or WP_077753916.1 or WP_077754377.1 or WP_077755507.1

19. Murein L,D-endopeptidase (murein3px3p) (periplasm)
   H2O + Two disacharide linked murein units, tripeptide crosslinked tripeptide (A2pm->A2pm) (middle of chain) → Two linked disacharide tripeptide murein units (uncrosslinked, middle of chain)  (periplasm)
   Genes: WP_077750884.1 or WP_077750885.1 or WP_077750978.1 or WP_077751165.1 or WP_077751339.1 or WP_077753451.1 or WP_077755459.1

20. Murein lytic transglycosylase (murein3p3p) (periplasm)
   Two linked disacharide tripeptide murein units (uncrosslinked, middle of chain) → 2 N-Acetyl-D-glucosamine(anhydrous)N-Acetylmuramyl-tripeptide  (periplasm)
   Genes: WP_077751702.1 or WP_077751710.1 or WP_077753916.1 or WP_077754377.1 or WP_077755507.1

21. N-Acetyl-D-glucosamine(anhydrous)N-Acetylmuramyl-tripeptide amidase (periplasm)
   N-Acetyl-D-glucosamine(anhydrous)N-Acetylmuramyl-tripeptide + H2O → L-alanine-D-glutamate-meso-2,6-diaminoheptanedioate + N-Acetyl-D-glucosamine(anhydrous)N-Acetylmuramic acid  (periplasm)
   Genes: WP_077754982.1

22. GlcNAc-anhMurNAc tripeptide transport in via proton symport (periplasm)
   N-Acetyl-D-glucosamine(anhydrous)N-Acetylmuramyl-tripeptide [periplasm] + H+ [periplasm] → N-Acetyl-D-glucosamine(anhydrous)N-Acetylmuramyl-tripeptide [cytosol] + H+ [cytosol]
   Genes: WP_077754338.1

23. N-Acetyl-D-glucosamine(anhydrous)N-Acetylmuramyl-tripeptide amidase
   N-Acetyl-D-glucosamine(anhydrous)N-Acetylmuramyl-tripeptide + H2O → L-alanine-D-glutamate-meso-2,6-diaminoheptanedioate + N-Acetyl-D-glucosamine(anhydrous)N-Acetylmuramic acid  (cytosol)
   Genes: WP_077755883.1

24. UDP-N-acetylmuramate:L-alanyl-gamma-D-glutamyl-meso-diaminopimelate ligase
   L-alanine-D-glutamate-meso-2,6-diaminoheptanedioate + ATP + UDP-N-acetylmuramate → ADP + H+ + Phosphate + UDP-N-acetylmuramoyl-L-alanyl-D-gamma-glutamyl-meso-2,6-diaminopimelate  (cytosol)
   Genes: WP_077754912.1

25. N-Acetyl-D-glucosamine(anhydrous)N-Acetylmuramyl-tripeptide beta -1,4-N-acetylglucosaminidase
   N-Acetyl-D-glucosamine(anhydrous)N-Acetylmuramyl-tripeptide + H2O → N-Acetyl-D-glucosamine + 1,6-anhydrous-N-Acetylmuramyl-tripeptide  (cytosol)
   Genes: WP_077752073.1

26. Anhydrous-N-Acetylmuramyl-tripeptide amidase
   1,6-anhydrous-N-Acetylmuramyl-tripeptide + H2O → L-alanine-D-glutamate-meso-2,6-diaminoheptanedioate + 1,6-anhydrous-N-Acetylmuramate  (cytosol)
   Genes: WP_077755883.1

27. Murein L,D-endopeptidase (murein5px3p) (periplasm)
   H2O + Two disacharide linked murein units, pentapeptide corsslinked tripeptide (A2pm->A2pm) (middle of chain) → Two linked disacharide pentapeptide and tripeptide murein units (uncrosslinked, middle of chain)  (periplasm)
   Genes: WP_077750884.1 or WP_077750885.1 or WP_077750978.1 or WP_077751165.1 or WP_077751339.1 or WP_077753451.1 or WP_077755459.1

28. Murein lytic transglycosylase (murein4p3p) (periplasm)
   Two linked disacharide tetrapeptide and tripeptide murein units (uncrosslinked, middle of chain) → N-Acetyl-D-glucosamine(anhydrous)N-Acetylmuramyl-tripeptide + N-Acetyl-D-glucosamine(anhydrous)N-Acetylmuramyl-tetrapeptide  (periplasm)
   Genes: WP_077751702.1 or WP_077751710.1 or WP_077753916.1 or WP_077754377.1 or WP_077755507.1